A KEGG organism pathway
Organism: Halotia branconii (Prokaryotes > Bacteria > Cyanobacteriota > Halotia)
Derived from the reference map by orthology, which does not show that the pathway is active here.

Reactions:
- UDP-N-acetyl-alpha-D-glucosamine => UDP-N-acetyl-3-(1-carboxyvinyl)-D-glucosamine. Phosphoenolpyruvate + UDP-N-acetyl-alpha-D-glucosamine <=> UDP-N-acetyl-3-(1-carboxyvinyl)-D-glucosamine + Orthophosphate (R00660, EC 2.5.1.7). Catalysed by UDP-N-acetylglucosamine 1-carboxyvinyltransferase: murA (QI031_29100).
- UDP-N-acetyl-3-(1-carboxyvinyl)-D-glucosamine => UDP-N-acetylmuramate. UDP-N-acetylmuramate + NAD+ <=> UDP-N-acetyl-3-(1-carboxyvinyl)-D-glucosamine + NADH + H+ (R03191, EC 1.3.1.98). Catalysed by UDP-N-acetylmuramate dehydrogenase: murB (QI031_13180).
- UDP-N-acetylmuramate => UDP-N-acetylmuramoyl-L-alanine. ATP + UDP-N-acetylmuramate + L-Alanine <=> ADP + Orthophosphate + UDP-N-acetylmuramoyl-L-alanine (R03193, EC 6.3.2.8). Catalysed by UDP-N-acetylmuramate--alanine ligase: murC (QI031_13185).
- UDP-N-acetylmuramoyl-L-alanine => UDP-N-acetylmuramoyl-L-alanyl-D-glutamate. ATP + UDP-N-acetylmuramoyl-L-alanine + D-Glutamate <=> ADP + Orthophosphate + UDP-N-acetylmuramoyl-L-alanyl-D-glutamate (R02783, EC 6.3.2.9). Catalysed by UDP-N-acetylmuramoylalanine--D-glutamate ligase: murD (QI031_15000).
- UDP-N-acetylmuramoyl-L-alanyl-gamma-D-glutamyl-L-lysine + D-Alanyl-D-alanine => UDPMurNAc(oyl-L-Ala-D-gamma-Glu-L-Lys-D-Ala-D-Ala). ATP + UDP-N-acetylmuramoyl-L-alanyl-gamma-D-glutamyl-L-lysine + D-Alanyl-D-alanine <=> ADP + Orthophosphate + UDPMurNAc(oyl-L-Ala-D-gamma-Glu-L-Lys-D-Ala-D-Ala) (R04573, EC 6.3.2.10). Catalysed by UDP-N-acetylmuramoyl-tripeptide--D-alanyl-D-alanine ligase: murF (QI031_03335).
- UDPMurNAc(oyl-L-Ala-D-gamma-Glu-L-Lys-D-Ala-D-Ala) + di-trans,poly-cis-Undecaprenyl phosphate => MurAc(oyl-L-Ala-D-gamma-Glu-L-Lys-D-Ala-D-Ala)-diphospho-undecaprenol. UDPMurNAc(oyl-L-Ala-D-gamma-Glu-L-Lys-D-Ala-D-Ala) + di-trans,poly-cis-Undecaprenyl phosphate <=> UMP + MurAc(oyl-L-Ala-D-gamma-Glu-L-Lys-D-Ala-D-Ala)-diphospho-undecaprenol (R05629, EC 2.7.8.13). Catalysed by phospho-N-acetylmuramoyl-pentapeptide-transferase: mraY (QI031_29330).
- MurAc(oyl-L-Ala-D-gamma-Glu-L-Lys-D-Ala-D-Ala)-diphospho-undecaprenol => Undecaprenyl-diphospho-N-acetylmuramoyl-(N-acetylglucosamine)-L-alanyl-gamma-D-glutamyl-L-lysyl-D-alanyl-D-alanine. MurAc(oyl-L-Ala-D-gamma-Glu-L-Lys-D-Ala-D-Ala)-diphospho-undecaprenol + UDP-N-acetyl-alpha-D-glucosamine <=> Undecaprenyl-diphospho-N-acetylmuramoyl-(N-acetylglucosamine)-L-alanyl-gamma-D-glutamyl-L-lysyl-D-alanyl-D-alanine + UDP (R05662, EC 2.4.1.227). Catalysed by UDP-N-acetylglucosamine--N-acetylmuramyl-(pentapeptide) pyrophosphoryl-undecaprenol N-acetylglucosamine transferase: murG (QI031_10420).
- Undecaprenyl-diphospho-N-acetylmuramoyl-(N-acetylglucosamine)-L-alanyl-gamma-D-glutamyl-L-lysyl-D-alanyl-D-alanine => Undecaprenyl-diphospho-N-acetylmuramoyl-(N-acetylglucosamine)-L-alanyl-D-isoglutaminyl-L-lysyl-D-alanyl-D-alanine. ATP + Undecaprenyl-diphospho-N-acetylmuramoyl-(N-acetylglucosamine)-L-alanyl-gamma-D-glutamyl-L-lysyl-D-alanyl-D-alanine + Ammonia <=> ADP + Orthophosphate + Undecaprenyl-diphospho-N-acetylmuramoyl-(N-acetylglucosamine)-L-alanyl-D-isoglutaminyl-L-lysyl-D-alanyl-D-alanine (R05030, EC 6.3.5.13). Catalysed by lipid II isoglutaminyl synthase (glutamine-hydrolysing): QI031_26825; lipid II isoglutaminyl synthase (glutamine-hydrolysing): QI031_26835.
- UDP-N-acetylmuramoyl-L-alanyl-D-glutamate => UDP-N-acetylmuramoyl-L-alanyl-gamma-D-glutamyl-meso-2,6-diaminopimelate. ATP + UDP-N-acetylmuramoyl-L-alanyl-D-glutamate + meso-2,6-Diaminoheptanedioate <=> ADP + Orthophosphate + UDP-N-acetylmuramoyl-L-alanyl-gamma-D-glutamyl-meso-2,6-diaminopimelate (R02788, EC 6.3.2.13). Catalysed by UDP-N-acetylmuramoyl-L-alanyl-D-glutamate--2,6-diaminopimelate ligase: QI031_16015.
- UDP-N-acetylmuramoyl-L-alanyl-gamma-D-glutamyl-meso-2,6-diaminopimelate + D-Alanyl-D-alanine => UDP-N-acetylmuramoyl-L-alanyl-D-glutamyl-6-carboxy-L-lysyl-D-alanyl-D-alanine. ATP + UDP-N-acetylmuramoyl-L-alanyl-gamma-D-glutamyl-meso-2,6-diaminopimelate + D-Alanyl-D-alanine <=> ADP + Orthophosphate + UDP-N-acetylmuramoyl-L-alanyl-D-glutamyl-6-carboxy-L-lysyl-D-alanyl-D-alanine (R04617, EC 6.3.2.10). Catalysed by UDP-N-acetylmuramoyl-tripeptide--D-alanyl-D-alanine ligase: murF.
- UDP-N-acetylmuramoyl-L-alanyl-D-glutamyl-6-carboxy-L-lysyl-D-alanyl-D-alanine + di-trans,poly-cis-Undecaprenyl phosphate => Undecaprenyl-diphospho-N-acetylmuramoyl-L-alanyl-D-glutamyl-meso-2,6-diaminopimeloyl-D-alanyl-D-alanine. UDP-N-acetylmuramoyl-L-alanyl-D-glutamyl-6-carboxy-L-lysyl-D-alanyl-D-alanine + di-trans,poly-cis-Undecaprenyl phosphate <=> UMP + Undecaprenyl-diphospho-N-acetylmuramoyl-L-alanyl-D-glutamyl-meso-2,6-diaminopimeloyl-D-alanyl-D-alanine (R05630, EC 2.7.8.13). Catalysed by phospho-N-acetylmuramoyl-pentapeptide-transferase: mraY.
- Undecaprenyl-diphospho-N-acetylmuramoyl-L-alanyl-D-glutamyl-meso-2,6-diaminopimeloyl-D-alanyl-D-alanine => Undecaprenyl-diphospho-N-acetylmuramoyl-(N-acetylglucosamine)-L-alanyl-D-glutamyl-meso-2,6-diaminopimeloyl-D-alanyl-D-alanine. Undecaprenyl-diphospho-N-acetylmuramoyl-L-alanyl-D-glutamyl-meso-2,6-diaminopimeloyl-D-alanyl-D-alanine + UDP-N-acetyl-alpha-D-glucosamine <=> Undecaprenyl-diphospho-N-acetylmuramoyl-(N-acetylglucosamine)-L-alanyl-D-glutamyl-meso-2,6-diaminopimeloyl-D-alanyl-D-alanine + UDP (R05032, EC 2.4.1.227). Catalysed by UDP-N-acetylglucosamine--N-acetylmuramyl-(pentapeptide) pyrophosphoryl-undecaprenol N-acetylglucosamine transferase: murG.
- UDP-N-acetyl-3-(1-carboxyvinyl)-D-glucosamine => UDP-N-acetylmuramate. UDP-N-acetylmuramate + NADP+ <=> UDP-N-acetyl-3-(1-carboxyvinyl)-D-glucosamine + NADPH + H+ (R03192, EC 1.3.1.98). Catalysed by UDP-N-acetylmuramate dehydrogenase: murB.
- D-Alanine <=> D-Alanyl-D-alanine. ATP + 2 D-Alanine <=> ADP + Orthophosphate + D-Alanyl-D-alanine (R01150, EC 6.3.2.4). Catalysed by D-alanine-D-alanine ligase: QI031_14700, QI031_15120.
- trans,trans-Farnesyl diphosphate => di-trans,poly-cis-Undecaprenyl diphosphate. trans,trans-Farnesyl diphosphate + 8 Isopentenyl diphosphate <=> di-trans,poly-cis-Undecaprenyl diphosphate + 8 Diphosphate (R06447, EC 2.5.1.31). Catalysed by undecaprenyl diphosphate synthase: uppS (QI031_02220), uppS (QI031_14970).
- di-trans,poly-cis-Undecaprenyl diphosphate => di-trans,poly-cis-Undecaprenyl phosphate. di-trans,poly-cis-Undecaprenyl diphosphate + H2O <=> di-trans,poly-cis-Undecaprenyl phosphate + Orthophosphate (R05627, EC 3.6.1.27). Catalysed by undecaprenyl-diphosphatase: QI031_00580.

Other genes on the map:
- QI031_06725: transglycosylase domain-containing protein [K05366; EC 2.4.99.28, 3.4.16.4]
- QI031_24155: penicillin-binding protein 1A [K05366; EC 2.4.99.28, 3.4.16.4]
- pbpC (QI031_28955): penicillin-binding protein 1C [K05367; EC 2.4.99.28]
- QI031_24150: FtsW/RodA/SpoVE family cell cycle protein [K03588; EC 2.4.99.28]
- rodA (QI031_02870): rod shape-determining protein RodA [K05837; EC 2.4.99.28]
- mrdA (QI031_19640): penicillin-binding protein 2 [K05515; EC 3.4.16.4]
- QI031_11715: penicillin-binding protein 2 [K03587; EC 3.4.16.4]
- dacB (QI031_18535): D-alanyl-D-alanine carboxypeptidase/D-alanyl-D-alanine-endopeptidase [K07259; EC 3.4.16.4, 3.4.21.-]
- QI031_21765: D-alanyl-D-alanine carboxypeptidase family protein [K07260; EC 3.4.17.14]

This pathway is Peptidoglycan biosynthesis - Halotia branconii.
KEGG pathway hbq00550
Class: Metabolism > Glycan biosynthesis and metabolism

Peptidoglycan is a macromolecule made of long aminosugar strands cross-linked by short peptides. It forms the cell wall in bacteria surrounding the cytoplasmic membrane. The glycan strands are typically comprised of repeating N-acetylglucosamine (GlcNAc) and N-acetylmuramic acid (MurNAc) disaccharides. Each MurNAc is linked to a peptide of three to five amino acid residues. Disaccharide subunits are first assembled on the cytoplasmic side of the bacterial membrane on a polyisoprenoid anchor (lipid I and II). Polymerization of disaccharide subunits by transglycosylases and cross-linking of glycan strands by transpeptidases occur on the other side of the membrane. Bacterial cell wall biosynthesis inhibitors form a major class of antibiotics.
